Target: MPPE1
Organism: Homo sapiens
Evidence: text mining, prediction, high-throughput screens or automatic expansion of pathway diagrams; not curated as such by hand
Identifier: Q53F39
Protein name: Metallophosphoesterase 1

Text-mined or predicted regulation:
1. Transcription factors without a cited paper, each regulates transcription of MPPE1: BRF2 [ReMap, DoRothEA confidence D]; CEBPA, CTCF, E2F1, E2F4, EGR1, ETS1, FOS, GATA3, HNF4A, STAT1, ZNF263 [PAZAR, DoRothEA confidence D]